One subsystem of AGORA2 Bacteroides fragilis ERR1203962, a genome-scale metabolic model of Bacteroides fragilis ERR1203962, version 2.01: 13 reactions and 8 genes.

1. Erythrose 4-phosphate dehydrogenase, EC 1.2.1.72
   D-Erythrose 4-phosphate + H2O + NAD+ <=> 4-Phospho-D-erythronate + 2 H+ + NADH  (cytosol)
   Genes: ERR1203962.contigs.RAST.CDS.2627
   MetaNetX MNXR1822

2. Erythronate 4-phosphate (4per) dehydrogenase, EC 1.1.1.290
   4-Phospho-D-erythronate + NAD+ <=> H+ + NADH + 2-Oxo-3-hydroxy-4-phosphobutanoate  (cytosol)
   Genes: ERR1203962.contigs.RAST.CDS.4354
   MetaNetX MNXR4160

3. O-Phospho-4-hydroxy-L-threonine:2-oxoglutarate aminotransferase, EC 2.6.1.52
   L-glutamate + 2-Oxo-3-hydroxy-4-phosphobutanoate <=> 2-Oxoglutarate + O-Phospho-4-hydroxy-L-threonine  (cytosol)
   Genes: ERR1203962.contigs.RAST.CDS.3382
   MetaNetX MNXR32039

4. 4-Hydroxy-L-threonine synthase, EC 4.2.3.1
   H2O + O-Phospho-4-hydroxy-L-threonine => 4-Hydroxy-L-threonine + phosphate  (cytosol)
   Genes: ERR1203962.contigs.RAST.CDS.3057
   MetaNetX MNXR239

5. NAD-dependent threonine 4-phosphate dehydrogenase, EC 1.1.1.262
   NAD+ + O-Phospho-4-hydroxy-L-threonine <=> 2-Amino-3-oxo-4-phosphonooxybutyrate + H+ + NADH  (cytosol)
   Genes: ERR1203962.contigs.RAST.CDS.2740
   MetaNetX MNXR85368

6. pyridoxine 5-phosphate synthase, EC 2.6.99.2
   3-Amino-2-oxopropyl phosphate + 1-deoxy-D-xylulose 5-phosphate => 2 H2O + H+ + Pyridoxine 5-phosphate + phosphate  (cytosol)
   Genes: ERR1203962.contigs.RAST.CDS.575
   MetaNetX MNXR8716

7. Pyridoxine 5-Phosphate Oxidase, EC 1.4.3.5
   O2 + Pyridoxine 5-phosphate => Hydrogen peroxide + Pyridoxal 5-phosphate  (cytosol)
   Genes: ERR1203962.contigs.RAST.CDS.343
   MetaNetX MNXR4138

8. pyridoxine 5-phosphate oxidase (anaerboic, EC 1.4.3.5
   NAD+ + Pyridoxine 5-phosphate => H+ + NADH + Pyridoxal 5-phosphate  (cytosol)

9. Pyridoxine biosynthesis glutamine amidotransferase, EC 2.4.2.-
   Glyceraldehyde 3-phosphate + L-glutamine + D-ribulose 5-phosphate(2-) => L-glutamate + 3 H2O + H+ + phosphate + Pyridoxal 5-phosphate  (cytosol)
   MetaNetX MNXR79873

10. Pyridoxamine Kinase, EC 2.7.1.35
   ATP + Pyridoxamine => ADP + H+ + Pyridoxamine 5-phosphate  (cytosol)
   Genes: ERR1203962.contigs.RAST.CDS.3822
   Rhea 25107; KEGG R02493; MetaNetX MNXR103357

11. Pyridoxamine 5-Phosphate Oxidase, EC 1.4.3.5
   H2O + O2 + Pyridoxamine 5-phosphate => Hydrogen peroxide + Ammonium + Pyridoxal 5-phosphate  (cytosol)
   Genes: ERR1203962.contigs.RAST.CDS.343
   MetaNetX MNXR84084

12. Pyridoxal Kinase, EC 2.7.1.35
   ATP + Pyridoxal => ADP + H+ + Pyridoxal 5-phosphate  (cytosol)
   Genes: ERR1203962.contigs.RAST.CDS.3822
   Rhea 10227; KEGG R00174; MetaNetX MNXR103361

13. Pyridoxine Kinase, EC 2.7.1.35
   ATP + Pyridoxine => ADP + H+ + Pyridoxine 5-phosphate  (cytosol)
   Genes: ERR1203962.contigs.RAST.CDS.3822
   Rhea 25111; KEGG R01909; MetaNetX MNXR103362

Genes: ERR1203962.contigs.RAST.CDS.3057, ERR1203962.contigs.RAST.CDS.2627, ERR1203962.contigs.RAST.CDS.3382, ERR1203962.contigs.RAST.CDS.343, ERR1203962.contigs.RAST.CDS.575, ERR1203962.contigs.RAST.CDS.4354, ERR1203962.contigs.RAST.CDS.2740, ERR1203962.contigs.RAST.CDS.3822

Subsystem: Vitamin B6 metabolism